CDP-diacylglycerol biosynthesis in Bradyrhizobium betae

Class: Phospholipid metabolism. Proteins placed by automatic annotation (unreviewed entries).

Sub-pathway: CDP-diacylglycerol from sn-glycerol 3-phosphate
Step 3 of 3: phosphatidate cytidylyltransferase (EC 2.7.7.41). Genes: B5V03_17240 (A0A4V1P619)
  a 1,2-diacyl-sn-glycero-3-phosphate + CTP + H(+) = a CDP-1,2-diacyl-sn-glycerol + diphosphate [RHEA:16229]
